Propanoate degradation in Bifidobacterium actinocoloniiforme DSM 22766

Class: Organic acid metabolism. Proteins placed by automatic annotation (unreviewed entries).

Member: aconitate hydratase (EC 4.2.1.3). Genes: BACT_0207 (A0A086YYM5)
  citrate = D-threo-isocitrate [RHEA:10336]
